Secondary metabolism > terpenoids > cycloartenol biosynthesis > squalene epoxidase
Davidia involucrata, MapMan bin assignment (PLAZA 5.0)

Identifier: 9.1.5.2
Parent bin: Secondary metabolism > terpenoids > cycloartenol biosynthesis

Genes assigned to this bin (10):
Dinv26964, Dinv23051, Dinv09502, Dinv39199, Dinv16051, Dinv25480, Dinv09503, Dinv09504, Dinv44925, Dinv16050
